A KEGG organism pathway
Organism: Thrips palmi (melon thrips) (Eukaryotes > Animals > Insects > other Insecta)
The steps and any description are KEGG's general ones. This genome's genes are matched to them by orthology.

Reaction sequence 1:
(1) [Protein]-L-serine => (Xyl)1 (Ser)1. UDP-D-xylose + [Protein]-L-serine <=> UDP + G00154 (R05925, EC 2.4.2.26). Catalysed by protein xylosyltransferase: oxt (117650582).
(2) (Xyl)1 (Ser)1 => (Gal)1 (Xyl)1 (Ser)1. UDP-D-galactose + G00154 <=> UDP + G00155 (R05926, EC 2.4.1.133). Catalysed by xylosylprotein 4-beta-galactosyltransferase: beta4GalT7 (117653580).
(3) (Gal)1 (Xyl)1 (Ser)1 => (Gal)2 (Xyl)1 (Ser)1. UDP-D-galactose + G00155 <=> UDP + G00156 (R05927, EC 2.4.1.134). Catalysed by galactosylxylosylprotein 3-beta-galactosyltransferase: 117643550.
(4) (Gal)2 (Xyl)1 (Ser)1 => (Gal)2 (GlcA)1 (Xyl)1 (Ser)1. UDP-D-glucuronate + G00156 <=> UDP + G00157 (R05928, EC 2.4.1.135). Catalysed by galactosylgalactosylxylosylprotein 3-beta-glucuronosyltransferase 3: GlcAT-I (117641435).

Reaction sequence 2 (genes listed for only part of it):
(1) (Gal)2 (GlcA)1 (Xyl)1 (Ser)1 => (Gal)2 (GalNAc)1 (GlcA)1 (Xyl)1 (Ser)1. Reaction R05929. No gene is listed for this step.
(2) (Gal)2 (GalNAc)1 (GlcA)1 (Xyl)1 (Ser)1 => (Gal)2 (GalNAc)1 (GlcA)2 (Xyl)1 (Ser)1. UDP-D-glucuronate + G00158 <=> UDP + G00159 (R05931, EC 2.4.1.226). Catalysed by chondroitin polymerizing factor: Chpf (117650373); chondroitin sulfate synthase: 117654165.
(3) (Gal)2 (GalNAc)1 (GlcA)2 (Xyl)1 (Ser)1 => (Gal)2 (GalNAc)2 (GlcA)2 (Xyl)1 (Ser)1. UDP-N-acetyl-D-galactosamine + G00159 <=> UDP + G00160 (R05932, EC 2.4.1.175). Catalysed by chondroitin polymerizing factor: Chpf; chondroitin sulfate synthase: 117654165.

Other genes on the map:
117639342: carbohydrate sulfotransferase 11 [K01017; EC 2.8.2.5]

This pathway is Glycosaminoglycan biosynthesis - chondroitin sulfate / dermatan sulfate - Thrips palmi (melon thrips).
KEGG pathway tpal00532
Class: Metabolism > Glycan biosynthesis and metabolism

Glycosaminoglycans (GAGs) are linear polysaccharide chains consisting of repeating disaccharide units and form proteglycans by covalently attaching to their core proteins. Chondroitin sulfate (CS) is a glycosaminoglycan with the disaccharide unit of beta-D-galactosamine (GalNAc) and beta-D-glucuronic acid (GlcA), and often modified with ester-linked sulfate at certain positions. Dermatan sulfate (DS) is a modified form of CS, in which a portion of D-glucuronate residues is epimerized to L-iduronates (IdoA). CS and DS are linked to serine residues in core proteins via a linkage tetrasaccharide formed by the transfer of xylose and three more residues. The assembly process of CS is initiated by transferring GalNAc residue to the linkage tetrasaccharide. The polymerization is catalyzed by bifunctional enzymes (chondroitin synthases) possessing both beta 1,3 glucuronosyltransferase and beta 1,4 N-acetylgalactosaminyltransferase activities. Chondroitin polymerization also requires the action of the chondroitin polymerizing factor. There are various O-sulfation patterns in CS and DS, where 4-O sulfation and 6-O sulfation of GalNAc and 2-O-sulfation of the uronic acids (GlcA / IdoA) are mainly found.

Modules complete in this genome:
Glycosaminoglycan biosynthesis, linkage tetrasaccharide (M00057)
